seleno-amino acid biosynthesis (plants)

Organism: Oryza punctata
Source: OpunctataCyc enzyme list, placed on PMN pathways by enzyme name (computationally predicted pathway/genome database)

Identifier: PWY-6936
Synonyms: Se-amino acid biosynthesis; L-selenocysteine and L-selenomethionine biosynthesis
Pathway class: Other Amino Acid Biosynthesis
Evidence in the reference record: computational

Summary (from the reference record of this pathway):
General Background Selenium is an essential micronutrient for animals and humans but has not yet been proven to be an essential micronutrient for land plants [PMID 11683552, 16307305]. There is evidence, however, of Chlamydomonas proteins that contains a selenocysteine residue suggesting that algal species might also require Se0 [PMID 17105189, 12110581]. The health requirement of Se0 for humans and animals can be met by crops and forage plants that contain selenocompounds. Helianthus annuus among the oilseed crops was shown to be a good source for this micronutrient [PMID 15012198]. In addition, there is evidence that certain seleno-compounds, including selenomethionine, have anti-carcinogenic properties [PMID 14748935]. Despite its importance as a micronutrient, higher concentrations of Se0 are toxic to humans, other animals, and plants largely because transporters and enzymes involved in sulfur and sulfo-compound metabolism can often erroneously substitute Se0 for sulfur and can misincorporate seleno-amino acids into proteins [PMID 21913064, 12753978, 16661781]. In general, plants take up both selenate and selenite from soil. A series of reduction steps converts selenate to selenide / hydrogen selenide and this is assimilated into the seleno-amino acids selenocysteine and selenomethionine [PMID 19309459]. In Se accumulator plants, these seleno-amino acids may be modified to create organic seleno-compounds for storage. Seasonal weeds like Silene gallica and Avena sterilis ludoviciana along with perennial weeds like Cirsium arvense employ this strategy and accumulate high amounts of Se0 [PMID 19800657]. Se accumulation can help to protect plants against attacks by prairie dogs, insects, and fungi (see refs in [PMID 21628258]). Other plants, like Arabidopsis thaliana col generate seleno-compounds as well, but rather than storing them, they transform them into less toxic volatile compounds such as dimethyl selenide (DMSe) that can then be released from the plants [PMID 10759525]. This process is also called phytovolatilization [PMID 19656903]. While these strategies directly benefit the plants that employ them, they can also be put to use for the phytoremediation of seleniferous soils that contain dangerously high amounts of Se0. Numerous insights into endogenous seleno-compound metabolism in plants have been gained through efforts to engineer plants that show improved selenium phytoremediation abilities [PMID 15005814, 19800657, 19893365, 17445958, 10759525]. About this pathway Selenocysteine formation likely parallels the cysteine biosynthetic pathway in plants, and may use many of the same enzymes.The first step in cysteine biosynthesis involes a serine acetyltransferase (SAT). While there is definite evidence of enzymes capable of producing O-acetyl-L-serine in Arabidopsis and many other plant species, these enzymes have not yet been explicitly linked to selenium metabolism in planta. In fact, when SAT activity is compared across different Astragalus species that accumulate vastly different levels of selenium, no correlation is detected [PMID 15941393]. Selenocysteine formation is likely to be catalyzed by O-acetyl-L-serine (thiol) lyase (OAS-TL) enzymes and selenocysteine production in the presence of O-acteyl-serine has been measured in a number of plants including including Pisum sativum (pea), clover, and several Astralagus species. This activity could be competitively inhibited by sulfur, and conversely, cysteine biosynthesis could be competetively inhibited by selenium, arguing that these reactions are catalyzed by the same enzymes. Direct evidence for OAS-TL-based production of selenocysteine has only been demonstrated in the bacteria Paracoccus denitrificans to date [PMID 14692], but it is likely that plant OAS-TLs catalyze this reaction, too. L-selenocystathionine production probably depends on the activity of the cystathionine synthase enzymes that play a comparable role in sulfate metabolism. Over-expression of an Arabidopsis CGS1 enzyme in Brassica juncea appears to increase flux through this pathway and leads to higher levels of volatile selenium compound production [PMID 14618405]. Evidence for activity of the next enzyme in the pathway, β-(seleno)cystathionine lyase can be detected in plant extracts from several species including selenium non-accumulators, such as spinach (see L-cystathione β-lyase / β L-selenocystathionase ), pea and Se accumulators, such as Astragalus bisulcatus. As seen for many other enzymes in this pathway, it is active with both the sulfur and selenium analogs. The final step toward selenomethionine biosynthesis could be catalyzed by at least three different types of enzymes if the proteins involved in methionine biosynthesis II also participate in selenomethionine (Se-Met) metabolism. For instance, E.coli has both cobalamin-dependent (2.1.1.13) and cobalamin-independent enzymes (2.1.1.14) that can catalyze the formation of Se-Met [PMID 11078203]. No cobalamin-independent candidates have been found in Arabidopsis. On the other hand, it does have three cobalamin-independent methionine synthases (see 2.1.14) which could also potentially accept selenohomocysteine, but their role in seleno-amino acid biosynthesis has not yet been tested [PMID 15024005]. These seleno-amino acids can be misincorporated during protein synthesis. To prevent this, selenium accumulating or hyperaccumulating plants typically transform them into non-coding seleno-amino acids, such as Se-methylselenocysteine or other related compounds. Non-accumulating plants employ a different strategy and further metabolize these seleno-amino acids into the production of volatile compounds that can be released into the atmosphere [PMID 16307305].

Reaction steps:
1. L-serine + acetyl-CoA => O-acetyl-L-serine + coenzyme A (EC 2.3.1.30; SERINE-O-ACETTRAN-RXN)
   enzyme: serine acetyltransferase, encoded by OPUNC01G29030, OPUNC02G07030, OPUNC03G02490, OPUNC03G06760, OPUNC05G21220
2. O-acetyl-L-serine + hydrogen selenide => L-selenocysteine + acetate + H+ (EC 2.5.1.47; RXN-12726)
   no enzyme is linked to this step in the database
3. L-selenocysteine + O-phospho-L-homoserine => phosphate + L-selenocystathionine (EC 2.5.1; RXN-12728)
   no enzyme is linked to this step in the database
4. L-selenocystathionine + H2O => seleno-L-homocysteine + pyruvate + ammonium (EC 4.4.1.13; RXN-12729)
   no enzyme is linked to this step in the database
5. seleno-L-homocysteine + 5-methyltetrahydropteroyl tri-L-glutamate => L-selenomethionine + tetrahydropteroyl tri-L-glutamate (EC 2.1.1.14; RXN-12730)
   no enzyme is linked to this step in the database

Genes (5): OPUNC01G29030, OPUNC02G07030, OPUNC03G02490, OPUNC03G06760, OPUNC05G21220
